EMBL GEMs Acidocella aminolytica 101 DSM 11237: Lysine biosynthesis
Organism: Acidocella aminolytica 101 DSM 11237
3 reactions and 2 genes.
The model file names no subsystems; reactions are grouped by the subsystem or pathway that their identifiers have in BiGG, VMH, KEGG or MetaCyc, so a group may be only a fragment of its pathway.

1. L-2,3,4,5-tetrahydrodipicolinate N2-acetyltransferase, EC 2.3.1.89
   Acetyl-CoA + H2O + 2,3,4,5-Tetrahydrodipicolinate => CoA + N-Acetyl-L-2-amino-6-oxopimelate  (cytosol)
   Genes: WP_052948305.1

2. E N-acetyl-L,L-diaminopimelate aminotransferase, EC 2.6.1.-
   L-Glutamate + N-Acetyl-L-2-amino-6-oxopimelate <=> 2-Oxoglutarate + N6-Acetyl-LL-2,6-diaminoheptanedioate  (cytosol)
   Genes: WP_048878341.1

3. N-acetyl-L,L-diaminopimelate deacetylase, EC 3.5.1.47
   H2O + N6-Acetyl-LL-2,6-diaminoheptanedioate <=> LL-2,6-Diaminoheptanedioate + Acetate  (cytosol)